# RNA biosynthesis > RNA polymerase II-dependent transcription > transcription initiation > TFIIh basal transcription factor complex > core module > component SSL1

Organism: Vaccinium macrocarpon
Source: MapMan bin assignment (PLAZA 5.0)

Genes assigned to this bin (1):
- vmacro03179

Identifier: 15.3.3.5.1.2
Parent bin: RNA biosynthesis > RNA polymerase II-dependent transcription > transcription initiation > TFIIh basal transcription factor complex > core module
